PELO:HBS1L and ABCE1 dissociate a ribosome on a non-stop mRNA

Organism: Xenopus tropicalis
Source: Reactome R-XTR-9954714

Inferred computationally, by protein orthology, from the curated human pathway; names of forms and residue numbers follow that pathway's proteins.

Part of: Ribosome-associated quality control

PMID: 22358840, 23685075, 20947765, 23031510, 25132172, 22503425, 24581494, 21448132

Steps in order:

Reaction 1: PELO:HBS1L-1:GTP binds 80S ribosome:non-stop mRNA:peptidyl-tRNA with nascent peptide
Reaction: PELO:HBS1L-1:GTP + 80S Ribosome:non-stop mRNA:peptidyl-tRNA with elongating peptide → PELO:HBS1L-1:GTP:80S ribosome:non-stop mRNA:peptidyl-tRNA with nascent peptide
Location: cytosol
Where:
  PELO:HBS1L-1:GTP = complex of HBS1L-1:GTP, PELO
  HBS1L-1:GTP = complex of GTP, HBS1L
  80S Ribosome:non-stop mRNA:peptidyl-tRNA with elongating peptide = complex of 80S ribosome, peptidyl-tRNA with elongated peptide, Ghost homologue of non-stop mRNA
  80S ribosome = complex of 60S ribosomal complex, 40S ribosomal complex
  60S ribosomal complex = complex of RPL13, rpl26l1, RPL11, RPL34, Ghost homologue of RPL5, RPL17, RPL31, Ghost homologue of RPL39,RPL39L, RPL10, RPL37, RPL35A, Ghost homologue of RPL35, Ghost homologue of RPL27A, RPL7A, RPL21, RPL10A, RPL36A, RPL18A, RPL18, RPL14, RPL15, Ghost homologue of RPL41, RPL28, RPL3,RPL3L, Ghost homologue of 28S rRNA, RPL32, RPL13A, RPL24, RPL19, RPL36, Ghost homologue of 5S rRNA, RPLP0, RPL38, RPL6, RPL29, Ghost homologue of RPL9, RPL8, RPL22,RPL22L1, rps27a(77-128), RPL27, RPL23, Ghost homologue of RPL37A, RPL12, RPL23A, RPL30, RPLP1, RPL4, Ghost homologue of 5.8S rRNA, RPL7, RPLP2
  RPL3,RPL3L = any of RPL3, RPL3L
  RPL22,RPL22L1 = any of RPL22, rpl22l1
  40S ribosomal complex = complex of RPS6, Ghost homologue of RPS20, RPS24, RPS3, Ghost homologue of FAU, RPS10, Ghost homologue of RPS17, RPS23, RPS5, RPS8, RPS13, RPS14, Ghost homologue of RPS27A(77-156), RPS15A, RPS19, RPS29, RPS3A, RPS18, RPS26, RPS27, RPS7, RPSA, Ghost homologue of 18S rRNA, Ghost homologue of RPS9, RPS21, RPS4X, RPS25, RPS16, RPS12, RPS2(1-293), RPS28, RPS11, Ghost homologue of RPS15
  PELO:HBS1L-1:GTP:80S ribosome:non-stop mRNA:peptidyl-tRNA with nascent peptide = complex of PELO:HBS1L-1:GTP, 80S Ribosome:non-stop mRNA:peptidyl-tRNA with elongating peptide
PMID: 22358840, 20947765, 23031510, 22503425, 24581494, 21448132
Leads to: step 2

Reaction 2: ABCE1:ATP binds PELO:HBS1L-1:GTP:80S ribosome:non-stop mRNA:peptidyl-tRNA with nascent peptide and HBS1L-1:GDP is released
Reaction: ABCE1:ATP + PELO:HBS1L-1:GTP:80S ribosome:non-stop mRNA:peptidyl-tRNA with nascent peptide → HBS1L-1:GDP + ABCE1:ATP:PELO:80S Ribosome:non-stop mRNA:peptidyl-tRNA with elongating peptide + Pi
Location: cytosol
Catalyst: PELO:HBS1L-1:GTP:80S ribosome:non-stop mRNA:peptidyl-tRNA with nascent peptide, GTPase activity (active unit: HBS1L) (EC 3.6.5.-)
Where:
  ABCE1:ATP = complex of ABCE1, 2 ATP
  HBS1L-1:GDP = complex of GDP, HBS1L
  ABCE1:ATP:PELO:80S Ribosome:non-stop mRNA:peptidyl-tRNA with elongating peptide = complex of ABCE1:ATP, 80S Ribosome:non-stop mRNA:peptidyl-tRNA with elongating peptide, PELO
PMID: 22358840, 23031510, 21448132
Leads to: step 3

Reaction 3: ABCE1:PELO:80S Ribosome:non-stop mRNA:peptidyl-tRNA with elongating peptide dissociates yielding ABCE1:40S ribosomal subunit, PELO, and 60S ribosomal subunit:peptidyl-tRNA with nascent peptide
Reaction: ABCE1:ATP:PELO:80S Ribosome:non-stop mRNA:peptidyl-tRNA with elongating peptide → 60S ribosomal subunit:peptidyl-tRNA with nascent peptide + ABCE1:ADP:40S ribosomal subunit + 2 Pi + PELO
Location: cytosol
Catalyst: ABCE1:ATP:PELO:80S Ribosome:non-stop mRNA:peptidyl-tRNA with elongating peptide, ATP hydrolysis activity (active unit: ABCE1) (EC 3.6.1.3)
Where:
  60S ribosomal subunit:peptidyl-tRNA with nascent peptide = complex of peptidyl-tRNA with elongated peptide, 60S ribosomal complex
  ABCE1:ADP:40S ribosomal subunit = complex of 40S ribosomal complex, ABCE1:ADP
  ABCE1:ADP = complex of ABCE1, 2 ADP
PMID: 22358840, 23031510, 23667253, 25132172

Genes (71): abce1, hbs1l, pelo, rpl10, rpl10a, rpl11, rpl12, rpl13, rpl13a, rpl14, rpl15, rpl17, rpl18, rpl18a, rpl19, rpl21, rpl22, rpl22l1, rpl23, rpl23a, rpl24, rpl26l1, rpl27, rpl28, rpl29, rpl3, rpl30, rpl31, rpl32, rpl34, rpl35a, rpl36, rpl36a, rpl37, rpl38, rpl3l, rpl4, rpl6, rpl7, rpl7a, rpl8, rplp0, rplp1, rplp2, rps10, rps11, rps12, rps13, rps14, rps15a, rps16, rps18, rps19, rps2, rps21, rps23, rps24, rps25, rps26, rps27, rps27a, rps28, rps29, rps3, rps3a, rps4x, rps5, rps6, rps7, rps8, rpsa